Organism: Jannaschia donghaensis. Proteins placed by automatic annotation (unreviewed entries).

Member: thymidylate synthase (FAD) (EC 2.1.1.148). Genes: thyX (JDO7802_00422, A0A0M6YEM8)
  dUMP + (6R)-5,10-methylene-5,6,7,8-tetrahydrofolate + NADPH + H(+) = dTMP + (6S)-5,6,7,8-tetrahydrofolate + NADP(+) [RHEA:29043]

Pathway: dTTP biosynthesis (pyrimidine metabolism) in Jannaschia donghaensis.
